Cell Envelope Biosynthesis in Zymomonas mobilis subsp pomaceae ATCC 29192
Subsystem of EMBL GEMs Zymomonas mobilis subsp pomaceae ATCC 29192, a genome-scale metabolic model of Zymomonas mobilis subsp pomaceae ATCC 29192. It holds 99 reactions and 30 genes.
The model file names no subsystems; reactions are grouped by the subsystem or pathway that their identifiers have in BiGG, VMH, KEGG or MetaCyc, so a group may be only a fragment of its pathway.

reaction | equation | compartment | EC | gene rule | PMID
3-oxoacyl-[acyl-carrier-protein] reductase (n-C4:0) | Acetoacetyl-ACP + H+ + NADPH <-> (3R)-3-Hydroxyacyl-[acyl-carrier protein] + NADP+ | cytosol | 1.1.1.100 | WP_013933389.1 or WP_013934173.1 or WP_013934321.1 or WP_013934546.1 | -
3-hydroxyacyl-[acyl-carrier-protein] dehydratase (n-C4:0) | (3R)-3-Hydroxyacyl-[acyl-carrier protein] -> But-2-enoyl-[acyl-carrier protein] + H2O | cytosol | 4.2.1.58 | WP_013933455.1 | -
Enoyl-[acyl-carrier-protein] reductase (NADH) (n-C4:0) | But-2-enoyl-[acyl-carrier protein] + H+ + NADH -> Butyryl-ACP (n-C4:0ACP) + NAD+ | cytosol | 2.3.1.- | WP_013934702.1 | -
3-oxoacyl-[acyl-carrier-protein] synthase (n-C6:0) | Butyryl-ACP (n-C4:0ACP) + H+ + Malonyl-[acyl-carrier protein] -> 3-Oxohexanoyl-[acyl-carrier protein] + Acyl carrier protein + CO2 | cytosol | 2.3.1.86 | WP_013933353.1 or WP_013934513.1 | -
3-oxoacyl-[acyl-carrier-protein] reductase (n-C6:0) | 3-Oxohexanoyl-[acyl-carrier protein] + H+ + NADPH <-> (R)-3-Hydroxyhexanoyl-[acyl-carrier protein] + NADP+ | cytosol | 2.3.1.86 | WP_013933389.1 or WP_013934173.1 or WP_013934321.1 or WP_013934546.1 | -
3-hydroxyacyl-[acyl-carrier-protein] dehydratase (n-C6:0) | (R)-3-Hydroxyhexanoyl-[acyl-carrier protein] -> H2O + Trans-Hex-2-enoyl-[acyl-carrier protein] | cytosol | 4.2.1.59 | WP_013933455.1 | -
Enoyl-[acyl-carrier-protein] reductase (NADH) (n-C6:0) | H+ + NADH + Trans-Hex-2-enoyl-[acyl-carrier protein] -> Hexanoyl-ACP (n-C6:0ACP) + NAD+ | cytosol | 2.3.1.- | WP_013934702.1 | -
3-oxoacyl-[acyl-carrier-protein] synthase (n-C8:0) | H+ + Hexanoyl-ACP (n-C6:0ACP) + Malonyl-[acyl-carrier protein] -> 3-Oxooctanoyl-[acyl-carrier protein] + Acyl carrier protein + CO2 | cytosol | 2.3.1.86 | WP_013933353.1 or WP_013934513.1 | -
3-oxoacyl-[acyl-carrier-protein] reductase (n-C8:0) | 3-Oxooctanoyl-[acyl-carrier protein] + H+ + NADPH <-> (R)-3-Hydroxyoctanoyl-[acyl-carrier protein] + NADP+ | cytosol | 2.3.1.86 | WP_013933389.1 or WP_013934173.1 or WP_013934321.1 or WP_013934546.1 | -
3-hydroxyacyl-[acyl-carrier-protein] dehydratase (n-C8:0) | (R)-3-Hydroxyoctanoyl-[acyl-carrier protein] -> H2O + Trans-Oct-2-enoyl-[acyl-carrier protein] | cytosol | 4.2.1.59 | WP_013933455.1 | -
Enoyl-[acyl-carrier-protein] reductase (NADH) (n-C8:0) | H+ + NADH + Trans-Oct-2-enoyl-[acyl-carrier protein] -> NAD+ + Octanoyl-ACP (n-C8:0ACP) | cytosol | 2.3.1.- | WP_013934702.1 | -
3-oxoacyl-[acyl-carrier-protein] synthase (n-C10:0) | H+ + Malonyl-[acyl-carrier protein] + Octanoyl-ACP (n-C8:0ACP) -> 3-Oxodecanoyl-[acyl-carrier protein] + Acyl carrier protein + CO2 | cytosol | 2.3.1.86 | WP_013933353.1 or WP_013934513.1 | -
3-oxoacyl-[acyl-carrier-protein] reductase (n-C10:0) | 3-Oxodecanoyl-[acyl-carrier protein] + H+ + NADPH <-> (R)-3-Hydroxydecanoyl-[acyl-carrier protein] + NADP+ | cytosol | 2.3.1.86 | WP_013933389.1 or WP_013934173.1 or WP_013934321.1 or WP_013934546.1 | -
3-hydroxyacyl-[acyl-carrier-protein] dehydratase (n-C10:0) | (R)-3-Hydroxydecanoyl-[acyl-carrier protein] -> H2O + Trans-Dec-2-enoyl-[acyl-carrier protein] | cytosol | 4.2.1.59 | WP_013933455.1 | -
Enoyl-[acyl-carrier-protein] reductase (NADH) (n-C10:0) | H+ + NADH + Trans-Dec-2-enoyl-[acyl-carrier protein] -> Decanoyl-ACP (n-C10:0ACP) + NAD+ | cytosol | 2.3.1.- | WP_013934702.1 | -
3-oxoacyl-[acyl-carrier-protein] synthase (n-C12:0) | Decanoyl-ACP (n-C10:0ACP) + H+ + Malonyl-[acyl-carrier protein] -> 3-Oxododecanoyl-[acyl-carrier protein] + Acyl carrier protein + CO2 | cytosol | 2.3.1.86 | WP_013933353.1 or WP_013934513.1 | -
3-oxoacyl-[acyl-carrier-protein] reductase (n-C12:0) | 3-Oxododecanoyl-[acyl-carrier protein] + H+ + NADPH <-> (R)-3-Hydroxydodecanoyl-[acyl-carrier protein] + NADP+ | cytosol | 2.3.1.86 | WP_013933389.1 or WP_013934173.1 or WP_013934321.1 or WP_013934546.1 | -
3-hydroxyacyl-[acyl-carrier-protein] dehydratase (n-C12:0) | (R)-3-Hydroxydodecanoyl-[acyl-carrier protein] -> H2O + Trans-Dodec-2-enoyl-[acyl-carrier protein] | cytosol | 4.2.1.59 | WP_013933455.1 | -
Enoyl-[acyl-carrier-protein] reductase (NADH) (n-C12:0) | H+ + NADH + Trans-Dodec-2-enoyl-[acyl-carrier protein] -> Dodecanoyl-ACP (n-C12:0ACP) + NAD+ | cytosol | 2.3.1.- | WP_013934702.1 | -
3-oxoacyl-[acyl-carrier-protein] synthase (n-C14:0) | Dodecanoyl-ACP (n-C12:0ACP) + H+ + Malonyl-[acyl-carrier protein] -> 3-Oxotetradecanoyl-[acyl-carrier protein] + Acyl carrier protein + CO2 | cytosol | 2.3.1.86 | WP_013933353.1 or WP_013934513.1 | -
3-oxoacyl-[acyl-carrier-protein] reductase (n-C14:0) | 3-Oxotetradecanoyl-[acyl-carrier protein] + H+ + NADPH <-> (R)-3-Hydroxytetradecanoyl-[acyl-carrier protein] + NADP+ | cytosol | 2.3.1.86 | WP_013933389.1 or WP_013934173.1 or WP_013934321.1 or WP_013934546.1 | -
3-hydroxyacyl-[acyl-carrier-protein] dehydratase (n-C14:0) | (R)-3-Hydroxytetradecanoyl-[acyl-carrier protein] -> H2O + Trans-Tetradec-2-enoyl-[acyl-carrier protein] | cytosol | 4.2.1.59 | WP_013933455.1 | -
Enoyl-[acyl-carrier-protein] reductase (NADH) (n-C14:0) | H+ + NADH + Trans-Tetradec-2-enoyl-[acyl-carrier protein] -> Myristoyl-ACP (n-C14:0ACP) + NAD+ | cytosol | 2.3.1.- | WP_013934702.1 | -
3-oxoacyl-[acyl-carrier-protein] synthase (n-C16:0) | H+ + Malonyl-[acyl-carrier protein] + Myristoyl-ACP (n-C14:0ACP) -> 3-Oxohexadecanoyl-[acyl-carrier protein] + Acyl carrier protein + CO2 | cytosol | 2.3.1.86 | WP_013933353.1 or WP_013934513.1 | -
3-oxoacyl-[acyl-carrier-protein] reductase (n-C16:0) | 3-Oxohexadecanoyl-[acyl-carrier protein] + H+ + NADPH <-> R-3-hydroxypalmitoyl-[acyl-carrier protein] + NADP+ | cytosol | 2.3.1.86 | WP_013933389.1 or WP_013934173.1 or WP_013934321.1 or WP_013934546.1 | -
3-hydroxyacyl-[acyl-carrier-protein] dehydratase (n-C16:0) | R-3-hydroxypalmitoyl-[acyl-carrier protein] -> H2O + Trans-Hexadec-2-enoyl-[acyl-carrier protein] | cytosol | 4.2.1.59 | WP_013933455.1 | -
Enoyl-[acyl-carrier-protein] reductase (NADH) (n-C16:0) | H+ + NADH + Trans-Hexadec-2-enoyl-[acyl-carrier protein] -> NAD+ + Palmitoyl-ACP (n-C16:0ACP) | cytosol | 1.3.1.9 | WP_013934702.1 | -
3-oxoacyl-[acyl-carrier-protein] synthase (n-C18:0) | H+ + Malonyl-[acyl-carrier protein] + Palmitoyl-ACP (n-C16:0ACP) -> 3-Oxooctadecanoyl-[acyl-carrier protein] + Acyl carrier protein + CO2 | cytosol | 2.3.1.41 | WP_013933353.1 or WP_013934513.1 | -
3-oxoacyl-[acyl-carrier-protein] reductase (n-C18:0) | 3-Oxooctadecanoyl-[acyl-carrier protein] + H+ + NADPH <-> (R)-3-Hydroxyoctadecanoyl-[acyl-carrier protein] + NADP+ | cytosol | 1.1.1.100 | WP_013933389.1 or WP_013934173.1 or WP_013934321.1 or WP_013934546.1 | -
3-hydroxyacyl-[acyl-carrier-protein] dehydratase (n-C18:0) | (R)-3-Hydroxyoctadecanoyl-[acyl-carrier protein] -> H2O + Trans-octadec-2-enoyl-[acyl-carrier protein] | cytosol | 4.2.1.61 | WP_013933455.1 | -
Enoyl-[acyl-carrier-protein] reductase (NADH) (n-C18:0) | H+ + NADH + Trans-octadec-2-enoyl-[acyl-carrier protein] -> NAD+ + Octadecanoyl-ACP (n-C18:0ACP) | cytosol | 1.3.1.9 | WP_013934702.1 | -
Enoyl-[acyl-carrier-protein] reductase (NADPH) (n-C18:0) | H+ + NADPH + Trans-octadec-2-enoyl-[acyl-carrier protein] -> NADP+ + Octadecanoyl-ACP (n-C18:0ACP) | cytosol | 1.3.1.10 | WP_013934702.1 | -
Acyl-[acyl-carrier-protein] synthetase (n-C14:0) | Acyl carrier protein + ATP + Tetradecanoate (n-C14:0) -> AMP + Myristoyl-ACP (n-C14:0ACP) + Diphosphate | cytosol | 6.2.1.20 | WP_013934414.1 | -
Acyl-[acyl-carrier-protein] synthetase  (n-C14:1) | Acyl carrier protein + ATP + Tetradecenoate (n-C14:1) -> AMP + Diphosphate + Cis-tetradec-7-enoyl-[acyl-carrier protein] (n-C14:1) | cytosol | 6.2.1.20 | WP_013934414.1 | -
3-oxoacyl-[acyl-carrier-protein] synthase (n-C16:1) | H+ + Malonyl-[acyl-carrier protein] + Cis-tetradec-7-enoyl-[acyl-carrier protein] (n-C14:1) -> 3-oxo-cis-palm-9-eoyl-[acyl-carrier protein] + Acyl carrier protein + CO2 | cytosol | 2.3.1.41 | WP_013933353.1 or WP_013934513.1 | -
3-oxoacyl-[acyl-carrier-protein] reductase (n-C16:1) | 3-oxo-cis-palm-9-eoyl-[acyl-carrier protein] + H+ + NADPH -> (R)-3-hydroxy-cis-palm-9-eoyl-[acyl-carrier protein] + NADP+ | cytosol | 1.1.1.100 | WP_013933389.1 or WP_013934173.1 or WP_013934321.1 or WP_013934546.1 | -
3-hydroxyacyl-[acyl-carrier-protein] dehydratase (n-C16:1) | (R)-3-hydroxy-cis-palm-9-eoyl-[acyl-carrier protein] -> H2O + Trans-3-cis-9-palmitoleoyl-[acyl-carrier protein] | cytosol | 4.2.1.61 | WP_013933455.1 | -
Enoyl-[acyl-carrier-protein] reductase (NADH) (n-C16:1) | H+ + NADH + Trans-3-cis-9-palmitoleoyl-[acyl-carrier protein] -> Cis-hexadec-9-enoyl-[acyl-carrier protein] (n-C16:1) + NAD+ | cytosol | 1.3.1.9 | WP_013934702.1 | -
3-oxoacyl-[acyl-carrier-protein] synthase (n-C18:1) | H+ + Cis-hexadec-9-enoyl-[acyl-carrier protein] (n-C16:1) + Malonyl-[acyl-carrier protein] -> 3-oxo-cis-vacc-11-enoyl-[acyl-carrier protein] + Acyl carrier protein + CO2 | cytosol | 2.3.1.179 | WP_013933353.1 or WP_013934513.1 | -
3-oxoacyl-[acyl-carrier-protein] reductase (n-C18:1) | 3-oxo-cis-vacc-11-enoyl-[acyl-carrier protein] + H+ + NADPH -> (R)-3-hydroxy-cis-vacc-11-enoyl-[acyl-carrier protein] + NADP+ | cytosol | 1.1.1.100 | WP_013933389.1 or WP_013934173.1 or WP_013934321.1 or WP_013934546.1 | -
3-hydroxyacyl-[acyl-carrier-protein] dehydratase (n-C18:1) | (R)-3-hydroxy-cis-vacc-11-enoyl-[acyl-carrier protein] -> H2O + Trans-3-cis-11-vacceoyl-[acyl-carrier protein] | cytosol | 4.2.1.61 | WP_013933455.1 | -
Enoyl-[acyl-carrier-protein] reductase (NADH) (n-C18:1) | H+ + NADH + Trans-3-cis-11-vacceoyl-[acyl-carrier protein] -> NAD+ + Cis-octadec-11-enoyl-[acyl-carrier protein] (n-C18:1) | cytosol | 1.3.1.9 | WP_013934702.1 | -
Enoyl-[acyl-carrier-protein] reductase (NADPH) (n-C18:1) | H+ + NADPH + Trans-3-cis-11-vacceoyl-[acyl-carrier protein] -> NADP+ + Cis-octadec-11-enoyl-[acyl-carrier protein] (n-C18:1) | cytosol | 1.3.1.10 | WP_013934702.1 | -
Acyl-[acyl-carrier-protein] synthetase  (n-C16:0) | Acyl carrier protein + ATP + Hexadecanoate (n-C16:0) -> AMP + Palmitoyl-ACP (n-C16:0ACP) + Diphosphate | cytosol | 6.2.1.20 | WP_013934414.1 | -
Acyl-[acyl-carrier-protein] synthetase  (n-C16:1) | Acyl carrier protein + ATP + Hexadecenoate (n-C16:1) -> AMP + Cis-hexadec-9-enoyl-[acyl-carrier protein] (n-C16:1) + Diphosphate | cytosol | - | WP_013934414.1 | -
Acyl-[acyl-carrier-protein] synthetase  (n-C18:1) | Acyl carrier protein + ATP + Octadecenoate (n-C18:1) -> AMP + Cis-octadec-11-enoyl-[acyl-carrier protein] (n-C18:1) + Diphosphate | cytosol | - | WP_013934414.1 | -
Acyl-[acyl-carrier-protein] synthetase  (n-C18:0) | Acyl carrier protein + ATP + Octadecanoate (n-C18:0) -> AMP + Octadecanoyl-ACP (n-C18:0ACP) + Diphosphate | cytosol | 6.2.1.20 | WP_013934414.1 | -
Acyl-[acyl-carrier-protein] synthetase  (n-C12:0) | Acyl carrier protein + ATP + Dodecanoate (n-C12:0) -> AMP + Dodecanoyl-ACP (n-C12:0ACP) + Diphosphate | cytosol | 6.2.1. | WP_013934414.1 | -
Acyl-[acyl-carrier-protein] synthetase  (n-C10:0) | Acyl carrier protein + ATP + Decanoate (n-C10:0) -> AMP + Decanoyl-ACP (n-C10:0ACP) + Diphosphate | cytosol | 6.2.1.20 | WP_013934414.1 | -
Fatty-acyl-ACP hydrolase | Decanoyl-ACP (n-C10:0ACP) + H2O -> Acyl carrier protein + Decanoate (n-C10:0) + H+ | cytosol | 3.1.2.21 | - | -
Acyl-[acyl-carrier-protein] synthetase  (n-C8:0) | Acyl carrier protein + ATP + Octanoate (n-C8:0) -> AMP + Octanoyl-ACP (n-C8:0ACP) + Diphosphate | cytosol | 6.2.1. | WP_013934414.1 | -
Fatty-acyl-ACP hydrolase | H2O + Octanoyl-ACP (n-C8:0ACP) -> Acyl carrier protein + H+ + Octanoate (n-C8:0) | cytosol | 3.1.2.21 | - | -
Enoyl-[acyl-carrier-protein] reductase (NADPH) (n-C16:1) | H+ + NADPH + Trans-3-cis-9-palmitoleoyl-[acyl-carrier protein] -> Cis-hexadec-9-enoyl-[acyl-carrier protein] (n-C16:1) + NADP+ | cytosol | 1.3.1.10 | WP_013934702.1 | -
Enoyl-[acyl-carrier-protein] reductase (NADPH) (n-C16:0) | H+ + NADPH + Trans-Hexadec-2-enoyl-[acyl-carrier protein] -> NADP+ + Palmitoyl-ACP (n-C16:0ACP) | cytosol | 1.3.1.10 | WP_013934702.1 | -
Enoyl-[acyl-carrier-protein] reductase (NADPH) (n-C14:0) | H+ + NADPH + Trans-Tetradec-2-enoyl-[acyl-carrier protein] -> Myristoyl-ACP (n-C14:0ACP) + NADP+ | cytosol | 2.3.1.86 | WP_013934702.1 | -
Enoyl-[acyl-carrier-protein] reductase (NADPH) (n-C12:0) | H+ + NADPH + Trans-Dodec-2-enoyl-[acyl-carrier protein] -> Dodecanoyl-ACP (n-C12:0ACP) + NADP+ | cytosol | 2.3.1.86 | WP_013934702.1 | -
Enoyl-[acyl-carrier-protein] reductase (NADPH) (n-C10:0) | H+ + NADPH + Trans-Dec-2-enoyl-[acyl-carrier protein] -> Decanoyl-ACP (n-C10:0ACP) + NADP+ | cytosol | 2.3.1.86 | WP_013934702.1 | -
Trans-2-decenoyl-ACP isomerase | Trans-Dec-2-enoyl-[acyl-carrier protein] <-> Cis-dec-3-enoyl-[acyl-carrier protein] (n-C10:1) | cytosol | - | WP_013933455.1 | -
3-oxoacyl-[acyl-carrier-protein] synthase (n-C12:1) | Cis-dec-3-enoyl-[acyl-carrier protein] (n-C10:1) + H+ + Malonyl-[acyl-carrier protein] -> 3-oxo-cis-dodec-5-enoyl-[acyl-carrier protein] + Acyl carrier protein + CO2 | cytosol | 2.3.1.41 | WP_013933353.1 or WP_013934513.1 | -
3-oxoacyl-[acyl-carrier-protein] reductase (n-C12:1) | 3-oxo-cis-dodec-5-enoyl-[acyl-carrier protein] + H+ + NADPH -> (R)-3-hydroxy-cis-dodec-5-enoyl-[acyl-carrier protein] + NADP+ | cytosol | 1.1.1.100 | WP_013933389.1 or WP_013934173.1 or WP_013934321.1 or WP_013934546.1 | -
3-hydroxyacyl-[acyl-carrier-protein] dehydratase (n-C12:1) | (R)-3-hydroxy-cis-dodec-5-enoyl-[acyl-carrier protein] -> H2O + Trans-3-cis-5-dodecenoyl-[acyl-carrier protein] | cytosol | 4.2.1.61 | WP_013933455.1 | -
Enoyl-[acyl-carrier-protein] reductase (NADH) (n-C12:1) | H+ + NADH + Trans-3-cis-5-dodecenoyl-[acyl-carrier protein] -> Cis-dodec-5-enoyl-[acyl-carrier protein] (n-C12:1) + NAD+ | cytosol | 1.3.1.9 | WP_013934702.1 | -
3-oxoacyl-[acyl-carrier-protein] synthase (n-C14:1) | Cis-dodec-5-enoyl-[acyl-carrier protein] (n-C12:1) + H+ + Malonyl-[acyl-carrier protein] -> 3-oxo-cis-myristol-7-eoyl-[acyl-carrier protein] + Acyl carrier protein + CO2 | cytosol | 2.3.1.41 | WP_013933353.1 or WP_013934513.1 | -
3-oxoacyl-[acyl-carrier-protein] reductase (n-C14:1) | 3-oxo-cis-myristol-7-eoyl-[acyl-carrier protein] + H+ + NADPH -> (R)-3-hydroxy-cis-myristol-7-eoyl-[acyl-carrier protein] + NADP+ | cytosol | 1.1.1.100 | WP_013933389.1 or WP_013934173.1 or WP_013934321.1 or WP_013934546.1 | -
3-hydroxyacyl-[acyl-carrier-protein] dehydratase (n-C14:1) | (R)-3-hydroxy-cis-myristol-7-eoyl-[acyl-carrier protein] -> H2O + Trans-3-cis-7-myristoleoyl-[acyl-carrier protein] | cytosol | 4.2.1.61 | WP_013933455.1 | -
Enoyl-[acyl-carrier-protein] reductase (NADH) (n-C14:1) | H+ + NADH + Trans-3-cis-7-myristoleoyl-[acyl-carrier protein] -> NAD+ + Cis-tetradec-7-enoyl-[acyl-carrier protein] (n-C14:1) | cytosol | 1.3.1.9 | WP_013934702.1 | -
Enoyl-[acyl-carrier-protein] reductase (NADPH) (n-C14:1) | H+ + NADPH + Trans-3-cis-7-myristoleoyl-[acyl-carrier protein] -> NADP+ + Cis-tetradec-7-enoyl-[acyl-carrier protein] (n-C14:1) | cytosol | 1.3.1.10 | WP_013934702.1 | -
Enoyl-[acyl-carrier-protein] reductase (NADPH) (n-C12:1) | H+ + NADPH + Trans-3-cis-5-dodecenoyl-[acyl-carrier protein] -> Cis-dodec-5-enoyl-[acyl-carrier protein] (n-C12:1) + NADP+ | cytosol | 1.3.1.10 | WP_013934702.1 | -
Enoyl-[acyl-carrier-protein] reductase (NADPH) (n-C8:0) | H+ + NADPH + Trans-Oct-2-enoyl-[acyl-carrier protein] -> NADP+ + Octanoyl-ACP (n-C8:0ACP) | cytosol | 2.3.1.86 | WP_013934702.1 | -
Enoyl-[acyl-carrier-protein] reductase (NADPH) (n-C6:0) | H+ + NADPH + Trans-Hex-2-enoyl-[acyl-carrier protein] -> Hexanoyl-ACP (n-C6:0ACP) + NADP+ | cytosol | 2.3.1.86 | WP_013934702.1 | -
Enoyl-[acyl-carrier-protein] reductase (NADPH) (n-C4:0) | But-2-enoyl-[acyl-carrier protein] + H+ + NADPH -> Butyryl-ACP (n-C4:0ACP) + NADP+ | cytosol | 2.3.1.86 | WP_013934702.1 | -
D-alanine-D-alanine ligase (reversible) | 2 D-Alanine + ATP <-> ADP + D-Alanyl-D-alanine + H+ + Phosphate | cytosol | 6.3.2.4 | WP_013933731.1 | -
UDP-N-acetylmuramoyl-L-alanyl-D-glutamyl-meso-2,6-diaminopimeloyl-D-alanyl-D-alanine synthetase | D-Alanyl-D-alanine + ATP + UDP-N-acetylmuramoyl-L-alanyl-D-gamma-glutamyl-meso-2,6-diaminopimelate -> ADP + H+ + Phosphate + UDP-N-acetylmuramoyl-L-alanyl-D-glutamyl-meso-2,6-diaminopimeloyl-D-alanyl-D-alanine | cytosol | 6.3.2.10 | WP_013933738.1 | -
Phospho-N-acetylmuramoyl-pentapeptide-transferase (meso-2,6-diaminopimelate) | Undecaprenyl phosphate + UDP-N-acetylmuramoyl-L-alanyl-D-glutamyl-meso-2,6-diaminopimeloyl-D-alanyl-D-alanine -> Undecaprenyl-diphospho-N-acetylmuramoyl-L-alanyl-D-glutamyl-meso-2,6-diaminopimeloyl-D-alanyl-D-alanine + UMP | cytosol | 2.7.8.13 | WP_013933737.1 | -
UDP-N-acetylglucosamine-N-acetylmuramyl-(pentapeptide)pyrophosphoryl-undecaprenol N-acetylglucosamine transferase | UDP-N-acetyl-D-glucosamine + Undecaprenyl-diphospho-N-acetylmuramoyl-L-alanyl-D-glutamyl-meso-2,6-diaminopimeloyl-D-alanyl-D-alanine -> H+ + Undecaprenyl-diphospho-N-acetylmuramoyl-(N-acetylglucosamine)-L-ala-D-glu-meso-2,6-diaminopimeloyl-D-ala-D-ala + UDP | cytosol | 2.4.1.227 | WP_013933734.1 | -
Fatty-acid-CoA thioesterase (tetradecanoate) | H2O + Tetradecanoyl-CoA (n-C14:0CoA) -> CoA + H+ + Tetradecanoate (n-C14:0) | cytosol | 3.1.2.2 | WP_013934005.1 | -
Fatty-acid-CoA thioesterase (hexadecanoate) | H2O + Palmitoyl-CoA (n-C16:0CoA) -> CoA + H+ + Hexadecanoate (n-C16:0) | cytosol | 3.1.2.22 | WP_013934005.1 | -
Fatty-acid-CoA thioesterase (octadecanoate) | H2O + Stearoyl-CoA (n-C18:0CoA) -> CoA + H+ + Octadecanoate (n-C18:0) | cytosol | 3.1.2.2 | - | -
Fatty-acid-CoA thioesterase (octanoate) | H2O + Octanoyl-CoA (n-C8:0CoA) -> CoA + H+ + Octanoate (n-C8:0) | cytosol | - | - | -
Fatty-acid-CoA ligase (tetradecenoate transport via vectoral Co-A coupling) | ATP [cytosol] + CoA [cytosol] + H+ [periplasm] + Tetradecenoate (n-C14:1) [periplasm] -> AMP [cytosol] + H+ [cytosol] + Diphosphate [cytosol] + Tetradecenoyl-CoA (n-C14:1CoA) [cytosol] | several | - | - | -
Fatty-acid-CoA thioesterase (tetradecenoate) | H2O + Tetradecenoyl-CoA (n-C14:1CoA) -> CoA + H+ + Tetradecenoate (n-C14:1) | cytosol | - | - | -
Fatty-acid-CoA ligase (hexadecenoate transport via vectoral Co-A coupling) | ATP [cytosol] + CoA [cytosol] + H+ [periplasm] + Hexadecenoate (n-C16:1) [periplasm] -> AMP [cytosol] + H+ [cytosol] + Hexadecenoyl-CoA (n-C16:1CoA) [cytosol] + Diphosphate [cytosol] | several | - | - | -
Fatty-acid-CoA thioesterase (hexadecenoate) | H2O + Hexadecenoyl-CoA (n-C16:1CoA) -> CoA + H+ + Hexadecenoate (n-C16:1) | cytosol | - | WP_013934005.1 | -
Glucosamine-1-phosphate N-acetyltransferase | Acetyl-CoA + D-Glucosamine 1-phosphate -> N-Acetyl-D-glucosamine 1-phosphate + CoA + H+ | cytosol | 2.3.1.157 | WP_013934017.1 | -
UDP-N-acetylglucosamine diphosphorylase | N-Acetyl-D-glucosamine 1-phosphate + H+ + UTP -> Diphosphate + UDP-N-acetyl-D-glucosamine | cytosol | 2.7.7.23 | WP_013934017.1 | -
UDP-N-acetylglucosamine 1-carboxyvinyltransferase | Phosphoenolpyruvate + UDP-N-acetyl-D-glucosamine -> Phosphate + UDP-N-acetyl-3-O-(1-carboxyvinyl)-D-glucosamine | cytosol | 2.5.1.7 | WP_013934671.1 | -
UDP-N-acetylenolpyruvoylglucosamine reductase | H+ + NADPH + UDP-N-acetyl-3-O-(1-carboxyvinyl)-D-glucosamine -> NADP+ + UDP-N-acetylmuramate | cytosol | 1.3.1.98 | WP_013933732.1 | -
UDP-N-acetylmuramoyl-L-alanine synthetase | L-Alanine + ATP + UDP-N-acetylmuramate -> ADP + H+ + Phosphate + UDP-N-acetylmuramoyl-L-alanine | cytosol | 6.3.2.8 | WP_013933733.1 | -
UDP-N-acetylmuramoyl-L-alanyl-D-glutamate synthetase | ATP + D-Glutamate + UDP-N-acetylmuramoyl-L-alanine -> ADP + H+ + Phosphate + UDP-N-acetylmuramoyl-L-alanyl-D-glutamate | cytosol | 6.3.2.9 | WP_013933736.1 | -
UDP-N-acetylmuramoyl-L-alanyl-D-glutamyl-meso-2,6-diaminopimelate synthetase | Meso-2,6-Diaminoheptanedioate + ATP + UDP-N-acetylmuramoyl-L-alanyl-D-glutamate -> ADP + H+ + Phosphate + UDP-N-acetylmuramoyl-L-alanyl-D-gamma-glutamyl-meso-2,6-diaminopimelate | cytosol | 6.3.2.13 | WP_013933739.1 | -
UTP-glucose-1-phosphate uridylyltransferase (irreversible) | D-Glucose 1-phosphate + H+ + UTP -> Diphosphate + UDPglucose | cytosol | 2.7.7.9 | WP_013934638.1 | -
UDPglucose 6-dehydrogenase | H2O + 2 NAD+ + UDPglucose -> 3 H+ + 2 NADH + UDP-D-glucuronate | cytosol | 1.1.1.22 | WP_013933747.1 | -
Glutamine-fructose-6-phosphate transaminase | D-Fructose 6-phosphate + L-Glutamine -> D-Glucosamine 6-phosphate + L-Glutamate | cytosol | 2.6.1.16 | WP_013934357.1 | -
Phosphoglucosamine mutase | D-Glucosamine 1-phosphate <-> D-Glucosamine 6-phosphate | cytosol | 5.4.2.10 | WP_013933578.1 | -
Glutamate racemase | D-Glutamate <-> L-Glutamate | cytosol | 5.1.1.3 | WP_013933409.1 | -
Myo-inositol 1-phosphatase | H2O + 1D-myo-Inositol 1-phosphate -> Myo-Inositol + Phosphate | cytosol | 3.1.3.25 | WP_013934157.1 or WP_013934933.1 | -
Undecaprenyl-diphosphatase | H2O + Undecaprenyl diphosphate -> H+ + Phosphate + Undecaprenyl phosphate | cytosol | - | WP_013933482.1 | -
GDP-mannose phyrophosphatase | GDP-D-mannose + H2O -> GMP + 2 H+ + D-Mannose 1-phosphate | cytosol | 3.6.1.21 | - | -
Mannose-1-phosphate guanylyltransferase (GDP) | GDP + H+ + D-Mannose 1-phosphate -> GDP-D-mannose + Phosphate | cytosol | 2.7.7.22 | WP_013933380.1 or WP_013933492.1 | -

Genes: WP_013933455.1, WP_013933389.1, WP_013934173.1, WP_013934321.1, WP_013934546.1, WP_013933353.1, WP_013934513.1, WP_013934414.1, WP_013933731.1, WP_013934702.1, WP_013934005.1, WP_013934017.1, WP_013934638.1, WP_013934357.1, WP_013933409.1, WP_013933380.1, WP_013933492.1, WP_013934157.1, WP_013934933.1, WP_013933737.1, WP_013933578.1, WP_013933739.1, WP_013934671.1, WP_013933734.1, WP_013933736.1, WP_013933733.1, WP_013933732.1, WP_013933482.1, WP_013933747.1, WP_013933738.1